CDP-diacylglycerol biosynthesis in Avibacterium volantium

Class: Phospholipid metabolism. Proteins placed by automatic annotation (unreviewed entries).

Sub-pathway: CDP-diacylglycerol from sn-glycerol 3-phosphate
Step 1 of 3: glycerol-3-phosphate 1-O-acyltransferase (EC 2.3.1.15). Genes: plsB (NCTC3438_00953, A0A447SQ64)
  sn-glycerol 3-phosphate + an acyl-CoA = a 1-acyl-sn-glycero-3-phosphate + CoA [RHEA:15325]
Step 2 of 3: 1-acylglycerol-3-phosphate O-acyltransferase (EC 2.3.1.51). Genes: plsC (NCTC3438_00876, A0A3S4GYX3)
  a 1-acyl-sn-glycero-3-phosphate + an acyl-CoA = a 1,2-diacyl-sn-glycero-3-phosphate + CoA [RHEA:19709]
Step 3 of 3: phosphatidate cytidylyltransferase (EC 2.7.7.41). Genes: cdsA_2 (NCTC3438_00896, A0A447SPT0), cdsA_1 (NCTC3438_00883, A0A447SPY8)
  a 1,2-diacyl-sn-glycero-3-phosphate + CTP + H(+) = a CDP-1,2-diacyl-sn-glycerol + diphosphate [RHEA:16229]
